Amino acids and related molecules in Zooshikella ganghwensis DSM 15267
Subsystem of EMBL GEMs Zooshikella ganghwensis DSM 15267, a genome-scale metabolic model of Zooshikella ganghwensis DSM 15267. It holds 5 reactions and 4 genes.
The model file names no subsystems; reactions are grouped by the subsystem or pathway that their identifiers have in BiGG, VMH, KEGG or MetaCyc, so a group may be only a fragment of its pathway.

1. Dihydroxy acid dehydratase  2 3 dihydroxy 3 methylpentanoate
   (R)-2,3-Dihydroxy-3-methylpentanoate => H2O + R 2 Oxo 3 methylpentanoate  (cytosol)

2. Isoleucine dehydrogenase, EC 1.4.1.20, 1.4.1.9
   H2O + L-Isoleucine + Nicotinamide adenine dinucleotide <=> H+ + Nicotinamide adenine dinucleotide - reduced + Ammonium + R 2 Oxo 3 methylpentanoate  (cytosol)
   Genes: WP_027707783.1

3. Histidinol phosphate transaminase, EC 2.6.1.9
   L-Glutamate + 3-(Imidazol-4-yl)-2-oxopropyl phosphate => 2-Oxoglutarate + H+ + L-Histidinol phosphate  (cytosol)
   Genes: WP_027706479.1 or WP_027708818.1

4. O succinylhomoserine lyase  methanethiol, EC 4.2.99.9
   O-Succinyl-L-homoserine + Methanethiol => H+ + L-Methionine + Succinate  (cytosol)

5. Tryptophanase  L cysteine, EC 4.4.1.1, 4.4.1.28, 4.4.1.8
   L-Cysteine + H2O => H+ + Hydrogen sulfide + Ammonium + Pyruvate  (cytosol)
   Genes: WP_084611336.1